Heparin biosynthesis in Ramazzottius varieornatus

Class: Glycan metabolism. Proteins placed by automatic annotation (unreviewed entries).

Member: heparosan-N-sulfate-glucuronate 5-epimerase (EC 5.1.3.17). Genes: RvY_15613-1 (RvY_15613, A0A1D1W055)
  [heparosan-N-sulfate](n) = [heparan-N-sulfate](n) [RHEA:20197]
Other members. Genes: RvY_11308-1 (RvY_11308, A0A1D1VFQ4)
